Organism: Musa acuminata
Source: BananaCyc enzyme list, placed on PMN pathways by enzyme name (computationally predicted pathway/genome database)

Reaction steps:
1. a dolichyl phosphate + UDP-N-acetyl-α-D-glucosamine => N-acetyl-α-D-glucosaminyl-diphosphodolichol + UMP (EC 2.7.8.15)
   no enzyme is linked to this step in the database
2. N-acetyl-α-D-glucosaminyl-diphosphodolichol + UDP-N-acetyl-α-D-glucosamine => N-acetyl-β-D-glucosaminyl-(1→4)-N-acetyl-α-D-glucosaminyl-diphosphodolichol + H+ + UDP (EC 2.4.1.141)
   enzyme: N-acetylglucosaminyldiphosphodolichol N-acetylglucosaminyltransferase, encoded by MA05_G04770
3. N-acetyl-β-D-glucosaminyl-(1→4)-N-acetyl-α-D-glucosaminyl-diphosphodolichol + GDP-α-D-mannose => β-D-Man-(1→4)-β-D-GlcNAc-(1→4)-α-D-GlcNAc-diphosphodolichol + H+ + GDP (EC 2.4.1.142)
   enzyme: chitobiosyldiphosphodolichol beta-mannosyltransferase, encoded by MA08_G22610
4. β-D-Man-(1→4)-β-D-GlcNAc-(1→4)-α-D-GlcNAc-diphosphodolichol + GDP-α-D-mannose => α-D-Man-(1→3)-β-D-Man-(1→4)-β-D-GlcNAc-(1→4)-α-D-GlcNAc-diphosphodolichol + H+ + GDP (EC 2.4.1.132)
   enzyme: GDP-Man:Man1GlcNAc2-PP-dolichol alpha-1,3-mannosyltransferase, encoded by MA02_G21510, MA05_G03350
5. α-D-Man-(1→3)-β-D-Man-(1→4)-β-D-GlcNAc-(1→4)-α-D-GlcNAc-diphosphodolichol + GDP-α-D-mannose => α-D-Man-(1→3)-[α-D-Man-(1→6)]-α-D-Man-(1→4)-β-D-GlcNAc-(1→4)-α-D-GlcNAc-diphosphodolichol + H+ + GDP (EC 2.4.1.257)
   enzyme: GDP-Man:Man2GlcNAc2-PP-dolichol alpha-1,6-mannosyltransferase, encoded by MA02_G21510, MA05_G03350
6. α-D-Man-(1→3)-[α-D-Man-(1→6)]-α-D-Man-(1→4)-β-D-GlcNAc-(1→4)-α-D-GlcNAc-diphosphodolichol + 2 GDP-α-D-mannose => α-D-Man-(1→2)-α-D-Man-(1→2)-α-D-Man-(1→3)-[α-D-Man-(1→6)]-β-D-Man-(1→4)-β-D-GlcNAc-(1→4)-α-D-GlcNAc-diphosphodolichol + 2 GDP + 2 H+ (EC 2.4.1.131)
   enzyme: DP-Man:Man3GlcNAc2-PP-dolichol alpha-1,2-mannosyltransferase, encoded by MA10_G18200, MA10_G18220, MA10_G18240, MA10_G18250, MA06_G12580, MA06_G12590
7. α-D-Man-(1→2)-α-D-Man-(1→2)-α-D-Man-(1→3)-[α-D-Man-(1→6)]-β-D-Man-(1→4)-β-D-GlcNAc-(1→4)-α-D-GlcNAc-diphosphodolichol [in] => α-D-Man-(1→2)-α-D-Man-(1→2)-α-D-Man-(1→3)-[α-D-Man-(1→6)]-β-D-Man-(1→4)-β-D-GlcNAc-(1→4)-α-D-GlcNAc-diphosphodolichol [out]
   no enzyme is linked to this step in the database
8. GDP-α-D-mannose + a dolichyl phosphate => a dolichyl β-D-mannosyl phosphate + GDP (EC 2.4.1.83)
   no enzyme is linked to this step in the database
9. a dolichyl β-D-mannosyl phosphate [in] => a dolichyl β-D-mannosyl phosphate [out]
   no enzyme is linked to this step in the database
10. α-D-Man-(1→2)-α-D-Man-(1→2)-α-D-Man-(1→3)-[α-D-Man-(1→6)]-β-D-Man-(1→4)-β-D-GlcNAc-(1→4)-α-D-GlcNAc-diphosphodolichol + a dolichyl β-D-mannosyl phosphate => α-D-Man-(1→2)-α-D-Man-(1→2)-α-D-Man-(1→3)-[α-D-Man-(1→3)-α-D-Man-(1→6)]-β-D-Man-(1→4)-β-D-GlcNAc-(1→4)-α-D-GlcNAc-diphosphodolichol + a dolichyl phosphate + H+ (EC 2.4.1.258)
   enzyme: dolichyl-P-Man:Man5GlcNAc2-PP-dolichol alpha-1,3-mannosyltransferase, encoded by MA00_G02820, MA01_G00330
   follows step 7
11. α-D-Man-(1→2)-α-D-Man-(1→2)-α-D-Man-(1→3)-[α-D-Man-(1→3)-α-D-Man-(1→6)]-β-D-Man-(1→4)-β-D-GlcNAc-(1→4)-α-D-GlcNAc-diphosphodolichol + a dolichyl β-D-mannosyl phosphate => α-D-Man-(1→2)-α-D-Man-(1→2)-α-D-Man-(1→3)-[α-D-Man-(1→2)-α-D-Man-(1→3)-α-D-Man-(1→6)]-β-D-Man-(1→4)-β-D-GlcNAc-(1→4)-α-D-GlcNAc-diphosphodolichol + a dolichyl phosphate + H+ (EC 2.4.1.259)
   enzyme: (mannosyl)6-(N-acetylglucosaminyl)2-diphosphodolichol:dolichyl beta-D-mannosyl phosphate mannosyl transferase, encoded by MA06_G15960, MA03_G21170
12. α-D-Man-(1→2)-α-D-Man-(1→2)-α-D-Man-(1→3)-[α-D-Man-(1→2)-α-D-Man-(1→3)-α-D-Man-(1→6)]-β-D-Man-(1→4)-β-D-GlcNAc-(1→4)-α-D-GlcNAc-diphosphodolichol + a dolichyl β-D-mannosyl phosphate => α-D-Man-a-(1→2)-α-D-Man-(1→2)-α-D-Man-(1→3)-[α-D-Man-(1→2)-α-D-Man-(1→3)-[α-D-Man-(1→6)]-α-D-Man-(1→6)]-β-D-Man-(1→4)-β-D-GlcNAc-(1→4)-α-D-GlcNAc-diphosphodolichol + a dolichyl phosphate + H+ (EC 2.4.1.260)
   enzyme: dolichyl-P-Man:Man7GlcNAc2-PP-dolichol alpha-1,6-mannosyltransferase, encoded by MA11_G00620
13. α-D-Man-a-(1→2)-α-D-Man-(1→2)-α-D-Man-(1→3)-[α-D-Man-(1→2)-α-D-Man-(1→3)-[α-D-Man-(1→6)]-α-D-Man-(1→6)]-β-D-Man-(1→4)-β-D-GlcNAc-(1→4)-α-D-GlcNAc-diphosphodolichol + a dolichyl β-D-mannosyl phosphate => α-D-Man-(1→2)-α-D-Man-(1→2)-α-D-Man-(1→3)-[α-D-Man-(1→2)-α-D-Man-(1→3)-[α-D-Man-(1→2)-α-D-Man-(1→6)]-α-D-Man-(1→6)]-β-D-Man-(1→4)-β-D-GlcNAc-(1→4)-α-D-GlcNAc-diphosphodolichol + a dolichyl phosphate + H+ (EC 2.4.1.261)
   enzyme: (mannosyl)8-(N-acetylglucosaminyl)2-diphosphodolichol:dolichyl beta-D-mannosyl phosphate mannosyl transferase, encoded by MA06_G15960, MA03_G21170
14. a dolichyl phosphate + UDP-α-D-glucose => a dolichyl β-D-glucosyl phosphate + UDP (EC 2.4.1.117)
   enzyme: UDP-glucose:dolichyl-phosphate glucosyltransferase, encoded by MA10_G06020
15. a dolichyl β-D-glucosyl phosphate [in] => a dolichyl β-D-glucosyl phosphate [out]
   no enzyme is linked to this step in the database
16. α-D-Man-(1→2)-α-D-Man-(1→2)-α-D-Man-(1→3)-[α-D-Man-(1→2)-α-D-Man-(1→3)-[α-D-Man-(1→2)-α-D-Man-(1→6)]-α-D-Man-(1→6)]-β-D-Man-(1→4)-β-D-GlcNAc-(1→4)-α-D-GlcNAc-diphosphodolichol + a dolichyl β-D-glucosyl phosphate => α-D-Glc-(1→3)-α-D-Man-(1→2)-α-D-Man-(1→2)-α-D-Man-(1→3)-[α-D-Man-(1→2)-α-D-Man-(1→3)-[α-D-Man-(1→2)-α-D-Man-(1→6)]-α-D-Man-(1→6)]-β-D-Man-(1→4)-β-D-GlcNAc-(1→4)-α-D-GlcNAc-diphosphodolichol + a dolichyl phosphate + H+ (EC 2.4.1.267)
   enzyme: (mannosyl)9-(N-acetylglucosaminyl)2-diphosphodolichol glucosyltransferase, encoded by MA05_G07280
   follows step 13
17. α-D-Glc-(1→3)-α-D-Man-(1→2)-α-D-Man-(1→2)-α-D-Man-(1→3)-[α-D-Man-(1→2)-α-D-Man-(1→3)-[α-D-Man-(1→2)-α-D-Man-(1→6)]-α-D-Man-(1→6)]-β-D-Man-(1→4)-β-D-GlcNAc-(1→4)-α-D-GlcNAc-diphosphodolichol + a dolichyl β-D-glucosyl phosphate => α-D-Glc-(1→3)-α-D-Glc-(1→3)-α-D-Man-(1→2)-α-D-Man-(1→2)-α-D-Man-(1→3)-[α-D-Man-(1→2)-α-D-Man-(1→3)-[α-D-Man-(1→2)-α-D-Man-(1→6)]-α-D-Man-(1→6)]-β-D-Man-(1→4)-β-D-GlcNAc-(1→4)-α-D-GlcNAc-diphosphodolichol + a dolichyl phosphate + H+ (EC 2.4.1.265)
   no enzyme is linked to this step in the database
18. α-D-Glc-(1→3)-α-D-Glc-(1→3)-α-D-Man-(1→2)-α-D-Man-(1→2)-α-D-Man-(1→3)-[α-D-Man-(1→2)-α-D-Man-(1→3)-[α-D-Man-(1→2)-α-D-Man-(1→6)]-α-D-Man-(1→6)]-β-D-Man-(1→4)-β-D-GlcNAc-(1→4)-α-D-GlcNAc-diphosphodolichol + a dolichyl β-D-glucosyl phosphate => α-D-Glc-(1→2)-α-D-Glc-(1→3)-α-D-Glc-(1→3)-α-D-Man-(1→2)-α-D-Man-(1→2)-α-D-Man-(1→3)-[α-D-Man-(1→2)-α-D-Man-(1→3)-[α-D-Man-(1→2)-α-D-Man-(1→6)]-α-D-Man-(1→6)]-β-D-Man-(1→4)-β-D-GlcNAc-(1→4)-α-D-GlcNAc-diphosphodolichol + a dolichyl phosphate + H+ (EC 2.4.1.256)
   enzyme: dolichyl-P-Glc:Glc2Man9GlcNAc2-PP-dolichol alpha-1,2-glucosyltransferase, encoded by MA07_G15050
19. α-D-Glc-(1→2)-α-D-Glc-(1→3)-α-D-Glc-(1→3)-α-D-Man-(1→2)-α-D-Man-(1→2)-α-D-Man-(1→3)-[α-D-Man-(1→2)-α-D-Man-(1→3)-[α-D-Man-(1→2)-α-D-Man-(1→6)]-α-D-Man-(1→6)]-β-D-Man-(1→4)-β-D-GlcNAc-(1→4)-α-D-GlcNAc-diphosphodolichol + a [protein]-L-asparagine => a dolichyl diphosphate + Glc3Man9(GlcNAc)2-[protein] [in] + H+ [in] (EC 2.4.99.18)
   no enzyme is linked to this step in the database

Genes (18): MA05_G04770, MA08_G22610, MA02_G21510, MA05_G03350, MA10_G18200, MA10_G18220, MA10_G18240, MA10_G18250, MA06_G12580, MA06_G12590, MA00_G02820, MA01_G00330, MA06_G15960, MA03_G21170, MA11_G00620, MA10_G06020, MA05_G07280, MA07_G15050

This is the pathway protein N-glycosylation initial phase (eukaryotic)

Identifier: MANNOSYL-CHITO-DOLICHOL-BIOSYNTHESIS
Synonyms: mannosyl-chito-dolichol biosynthesis; eukaryotic N-linked glycosylation initial steps; dolichyl-diphosphooligosaccharide biosynthesis and attachment
Pathway class: Oligosaccharide Biosynthesis; Protein Glycosylation
Linked pathways: Glc3Man9(GlcNAc)2-[protein] -> protein N-glycosylation (yeast) processing in the ER; UDP-α-D-glucose -> UDP-α-D-glucose biosynthesis I; GDP-α-D-mannose -> GDP-mannose biosynthesis; a dolichyl phosphate -> dolichol and dolichyl phosphate biosynthesis
Evidence in the reference record: experimental
References: PMID 11278778, 10336995, 9878760, 16100113, 15615718, 8472892, 3896128

Summary (from the reference record of this pathway):
General Information: Eukaryotes synthesize asparagine-linked glycans using the lipid-linked precursor, dolichyl-diphosphooligosaccharide. Animals, plants, most fungi, Dictyostelium discoideum (slime mold), and Euglena gracilis use this tetradecasaccharide (14-sugar) precursor, although other protists glycosylate the precursor differently [PMID 15665075, 6088086]. The pathway for N-glycosylation is highly conserved. There is sequence similarity between some of the eukaryotic glycosyltransferases and bacterial transferases involved in murein and lipopolysaccharide biosynthesis. In addition, an N-linked protein glycosylation pathway similar to eukaryotes is found in the archaea (reviewed in [PMID 9878760]). The biosynthetic pathway for this lipid-linked precursor begins with the phosphorylation of dolichol, followed by stepwise addition of sugar residues to form the product dolichyl-diphosphooligosaccharide. This pathway is of particular interest in humans, because defects in the glycosyltransferases involved lead to congenital disorders of glycosylation. The genetic analysis of this pathway in a model organism, the budding yeast Saccharomyces cerevisiae, has helped to elucidate the molecular basis of these disorders (reviewed in [PMID 11306275]). Note that in plants, little information is known concerning the biosynthesis of dolichols [PMID 15336563]. Dolichyl phosphate is the essential carrier lipid for glycosyl residues. Each of the glycosyl residues is added by a specific glycosyltransferase, although not all have been defined [PMID 10517826]. Reactions in this pathway without defined or putative enzymes are indicated as hypothetical. The substrate specificity of these enzymes results in a highly ordered assembly of glycosyl residues [PMID 10336995]. Very little information regarding this pathway is available for the species Arabidopsis thaliana.
